Base excision repair - Methanobrevibacter smithii
KEGG pathway msi03410
Organism: Methanobrevibacter smithii (Prokaryotes > Archaea > Methanobacteriota > Methanobrevibacter)
The steps and any description are KEGG's general ones. This genome's genes are matched to them by orthology.
Class: Genetic Information Processing > Replication and repair

Base excision repair (BER) is the predominant DNA damage repair pathway for the processing of small base lesions, derived from oxidation and alkylation damages. BER is normally defined as DNA repair initiated by lesion-specific DNA glycosylases and completed by either of the two sub-pathways: short-patch BER where only one nucleotide is replaced and long-patch BER where 2-13 nucleotides are replaced. Each sub-pathway of BER relies on the formation of protein complexes that assemble at the site of the DNA lesion and facilitate repair in a coordinated fashion. This process of complex formation appears to provide an increase in specificity and efficiency to the BER pathway, thereby facilitating the maintenance of genome integrity by preventing the accumulation of highly toxic repair intermediates.

## Genes
  Msm_1365: 3-methyladenine DNA glycosylase/8-oxoguanine DNA glycosylase [K03660; EC 3.2.2.-, 4.2.99.18]
  Msm_0272: endonuclease III [K10773; EC 3.2.2.-, 4.2.99.18]
  Msm_1137: DNA polymerase sliding clamp subunit, PCNA family, Pcn [K04802]
  Msm_0725: DNA repair flap structure-specific 5'-3' endonuclease [K04799; EC 3.1.-.-]
  Msm_0645: ATP-dependent DNA ligase, Cdc9 [K10747; EC 6.5.1.1, 6.5.1.6, 6.5.1.7]
  Msm_1479: exodeoxyribonuclease, XthA [K01142; EC 3.1.11.2]
  Msm_0963: endonuclease IV, xylose isomerase-like TIM barrel family, Nfo [K01151; EC 3.1.21.2]
  Msm_1193: single-stranded DNA-specific exonuclease, DHH family [K07462; EC 3.1.-.-]
  Msm_1500: ssDNA exonuclease, RecJ [K07462; EC 3.1.-.-]
